Carbohydrate-active enzymes of one genome, by CAZy family (locus or protein name [GenBank protein]).
Glycoside Hydrolases (GH) in 43 proteins; GlycosylTransferases (GT) in 37 proteins; Carbohydrate Esterases (CE) in 3 proteins; Auxiliary Activitys (AA) in 2 proteins; Carbohydrate-Binding Modules (CBM) in 20 proteins

GH1
  NAL94_05485 (AscB) [URR25861.1]
GH2
  NAL94_06300 [URR26018.1]
GH3
  NAL94_20950 (NagZ) [URR28050.1]
GH4
  NAL94_10100 [URR28919.1]
  NAL94_07430 [URR26235.1]
GH8
  NAL94_19555 (BcsZ) [URR27806.1]
GH9
  NAL94_10960 [URR29058.1]
GH13
  NAL94_03935 [URR27084.1]
  NAL94_01225 (AmyS) [URR26570.1]
  NAL94_07980 [URR28569.1]
  NAL94_04180 [URR25617.1]
  NAL94_04080 [URR25598.1]
  NAL94_20120 (TreC) [URR27895.1]
  NAL94_02715 [URR26852.1]
GH18+CBM5
  NAL94_04940 [URR25764.1]
GH19+CBM5
  NAL94_20560 [URR27981.1]
GH20
  NAL94_19805 [URR27853.1]
  NAL94_10950 [URR29056.1]
GH23
  NAL94_10230 (MltC) [URR28925.1]
  NAL94_05875 [URR25937.1]
  NAL94_20920 [URR28044.1]
  NAL94_20895 [URR30117.1]
  NAL94_20345 (MltF) [URR27940.1]
GH23+CBM50+CBM50+CBM50
  NAL94_11820 [URR29220.1]
GH24
  NAL94_12790 [URR29403.1]
GH32
  NAL94_06565 [URR26069.1]
GH36
  NAL94_17910 [URR27496.1]
GH73
  NAL94_19675 (FlgJ) [URR30114.1]
GH77
  NAL94_04095 (MalQ) [URR25600.1]
GH94
  NAL94_10945 [URR29055.1]
GH102
  NAL94_11425 (MltA) [URR29143.1]
GH103
  NAL94_19220 [URR27740.1]
GHnc
  NAL94_10710 [URR29008.1]
  NAL94_16130 [URR30088.1]
  NAL94_19090 [URR27717.1]
  NAL94_13180 (MltG) [URR29477.1]
  NAL94_20075 [URR27886.1]
GT1
  NAL94_21810 [URR28214.1]
GT2
  NAL94_22355 [URR28319.1]
  NAL94_22370 [URR28322.1]
  NAL94_13485 [URR29538.1]
  NAL94_22410 [URR28329.1]
  NAL94_22375 [URR28323.1]
  NAL94_19145 [URR27727.1]
  NAL94_22575 [URR28362.1]
  NAL94_19565 (BcsA) [URR27808.1]
  NAL94_22570 [URR28361.1]
  NAL94_22435 [URR28334.1]
  NAL94_16440 [URR27217.1]
  NAL94_22430 [URR28333.1]
  NAL94_22525 [URR28352.1]
GT4
  NAL94_03025 [URR26912.1]
  NAL94_16435 [URR27216.1]
  NAL94_16410 [URR27211.1]
  NAL94_03040 [URR26915.1]
  NAL94_16400 [URR27209.1]
  NAL94_16405 [URR27210.1]
GT5
  NAL94_18505 (GlgA) [URR27611.1]
GT9
  NAL94_22565 [URR28360.1]
  NAL94_22495 (WaaF) [URR28346.1]
GT14
  NAL94_22365 (fragment) [URR28321.1]
GT19
  NAL94_11775 (LpxB) [URR29211.1]
GT25
  NAL94_22490 [URR28345.1]
GT28
  NAL94_21365 (MurG) [URR28129.1]
GT30
  NAL94_22500 (WaaA) [URR28347.1]
GT35
  NAL94_04100 [URR25601.1]
GT51
  NAL94_10895 (MrcB) [URR29045.1]
  NAL94_09495 [URR28815.1]
  NAL94_04085 (MtgA) [URR27110.1]
GT119
  NAL94_21370 (FtsW) [URR28130.1]
  NAL94_04765 (RodA) [URR25729.1]
  NAL94_20070 (RodA) [URR27885.1]
GT121
  NAL94_16420 [URR27213.1]
GTnc
  NAL94_16425 [URR27214.1]
CE4+CBM12+CBM12
  NAL94_10080 [URR28916.1]
CE9
  NAL94_19440 (NagA) [URR27783.1]
CE11
  NAL94_21340 (LpxC) [URR28124.1]
AA10+CBM5
  NAL94_05045 [URR25784.1]
AA10+CBM73
  NAL94_03975 (GbpA) [URR27092.1]
CBM5
  NAL94_15550 [URR29888.1]
CBM5+CBM73+GH18
  NAL94_11580 [URR29173.1]
CBM5+GH18+CBM5
  NAL94_00585 [URR26449.1]
CBM34+GH13
  NAL94_13045 (MalZ) [URR29451.1]
CBM41+CBM48+GH13
  NAL94_04170 (PulA) [URR25615.1]
CBM48+GH13
  NAL94_04200 (GlgX) [URR25621.1]
  NAL94_04090 (GlgB) [URR25599.1]
CBM50
  NAL94_01865 [URR26692.1]
  NAL94_10580 [URR28992.1]
  NAL94_23410 [URR28514.1]
CBM50+CBM50+CBM50
  NAL94_09180 [URR28754.1]
CBM69
  NAL94_04185 [URR25618.1]

This is Vibrio alginolyticus E110.